A KEGG organism pathway
Organism: Caldalkalibacillus thermarum (Prokaryotes > Bacteria > Bacilli > Caldalkalibacillus)
The steps and any description are KEGG's general ones. This genome's genes are matched to them by orthology.
Only part of this genome's gene assignments is listed here.

[Reaction sequence 1]
(1) 2-Oxoglutarate + Enzyme N6-(lipoyl)lysine => [Dihydrolipoyllysine-residue succinyltransferase] S-succinyldihydrolipoyllysine. 2-Oxoglutarate + Thiamin diphosphate <=> 3-Carboxy-1-hydroxypropyl-ThPP + CO2 (R00621, EC 1.2.4.2). Catalysed by 2-oxoglutarate dehydrogenase E1 component: HUR95_06455. Then: 3-Carboxy-1-hydroxypropyl-ThPP + Enzyme N6-(lipoyl)lysine <=> [Dihydrolipoyllysine-residue succinyltransferase] S-succinyldihydrolipoyllysine + Thiamin diphosphate (R03316, EC 1.2.4.2). Catalysed by 2-oxoglutarate dehydrogenase E1 component: HUR95_06455. Alternatively: 2-Oxoglutarate + Enzyme N6-(lipoyl)lysine <=> [Dihydrolipoyllysine-residue succinyltransferase] S-succinyldihydrolipoyllysine + CO2 (R01700, EC 1.2.4.2). Catalysed by 2-oxoglutarate dehydrogenase E1 component: HUR95_06455.
(2) [Dihydrolipoyllysine-residue succinyltransferase] S-succinyldihydrolipoyllysine <=> Succinyl-CoA + Enzyme N6-(dihydrolipoyl)lysine. Succinyl-CoA + Enzyme N6-(dihydrolipoyl)lysine <=> CoA + [Dihydrolipoyllysine-residue succinyltransferase] S-succinyldihydrolipoyllysine (R02570, EC 2.3.1.61). Catalysed by 2-oxoglutarate dehydrogenase E2 component (dihydrolipoamide succinyltransferase): odhB (HUR95_06460).
(3) Enzyme N6-(dihydrolipoyl)lysine <=> Enzyme N6-(lipoyl)lysine. Enzyme N6-(dihydrolipoyl)lysine + NAD+ <=> Enzyme N6-(lipoyl)lysine + NADH + H+ (R07618, EC 1.8.1.4). Catalysed by dihydrolipoyl dehydrogenase: lpdA (HUR95_09735), lpdA (HUR95_13855).
* Alternative to steps 1-2: 2-Oxoglutarate <=> Succinyl-CoA. 2 Reduced ferredoxin + Succinyl-CoA + CO2 + 2 H+ <=> 2 Oxidized ferredoxin + 2-Oxoglutarate + CoA (R01197, EC 1.2.7.11, 1.2.7.3). Catalysed by 2-oxoglutarate/2-oxoacid ferredoxin oxidoreductase subunit alpha: HUR95_11485; 2-oxoglutarate/2-oxoacid ferredoxin oxidoreductase subunit beta: HUR95_11480.
(4) Succinyl-CoA <=> Succinate. ATP + Succinate + CoA <=> ADP + Orthophosphate + Succinyl-CoA (R00405, EC 6.2.1.5). Catalysed by succinyl-CoA synthetase alpha subunit: sucD (HUR95_11920); succinyl-CoA synthetase beta subunit: sucC (HUR95_11925).
(5) Succinate <=> Fumarate. Quinone + Succinate <=> Hydroquinone + Fumarate (R02164, EC 1.3.5.1). Catalysed by succinate dehydrogenase flavoprotein subunit: sdhA (HUR95_15380); succinate dehydrogenase iron-sulfur subunit: sdhB (HUR95_15375).
(6) Fumarate <=> (S)-Malate. (S)-Malate <=> Fumarate + H2O (R01082, EC 4.2.1.2). Catalysed by fumarate hydratase, class I: HUR95_04840.
(7) (S)-Malate <=> Oxaloacetate. (S)-Malate + NAD+ <=> Oxaloacetate + NADH + H+ (R00342, EC 1.1.1.37). Catalysed by malate dehydrogenase: mdh (HUR95_06820).

[Reaction sequence 2]
(1) Oxaloacetate + Acetyl-CoA <=> Citrate. Citrate + CoA <=> Acetyl-CoA + H2O + Oxaloacetate (R00351, EC 2.3.3.5). Catalysed by 2-methylcitrate synthase: citZ (HUR95_06810).
(2) Citrate <=> Isocitrate. Citrate <=> cis-Aconitate + H2O (R01325, EC 4.2.1.3). Catalysed by aconitate hydratase A / 2-methylisocitrate dehydratase: acnA (HUR95_06520). Then: Isocitrate <=> cis-Aconitate + H2O (R01900, EC 4.2.1.3). Catalysed by aconitate hydratase A / 2-methylisocitrate dehydratase: acnA. Alternatively: Citrate <=> Isocitrate (R01324, EC 4.2.1.3). Catalysed by aconitate hydratase A / 2-methylisocitrate dehydratase: acnA.
(3) Isocitrate => 2-Oxoglutarate. Isocitrate + NADP+ <=> Oxalosuccinate + NADPH + H+ (R01899, EC 1.1.1.42). Catalysed by isocitrate dehydrogenase: HUR95_05725, icd (HUR95_06815). Then: Oxalosuccinate <=> 2-Oxoglutarate + CO2 (R00268, EC 1.1.1.42). Catalysed by isocitrate dehydrogenase: HUR95_05725, icd. Alternatively: Isocitrate + NADP+ <=> 2-Oxoglutarate + CO2 + NADPH + H+ (R00267, EC 1.1.1.42). Catalysed by isocitrate dehydrogenase: HUR95_05725, icd.

[Reaction sequence 3]
(1) Pyruvate + Thiamin diphosphate => 2-(alpha-Hydroxyethyl)thiamine diphosphate. Pyruvate + Thiamin diphosphate <=> 2-(alpha-Hydroxyethyl)thiamine diphosphate + CO2 (R00014, EC 1.2.4.1). Catalysed by pyruvate dehydrogenase E1 component subunit alpha: pdhA (HUR95_01235), pdhA (HUR95_03570), pdhA (HUR95_13870); pyruvate dehydrogenase E1 component subunit beta: HUR95_01230, HUR95_03580, HUR95_13865.
(2) 2-(alpha-Hydroxyethyl)thiamine diphosphate + Enzyme N6-(lipoyl)lysine <=> [Dihydrolipoyllysine-residue acetyltransferase] S-acetyldihydrolipoyllysine + Thiamin diphosphate (R03270, EC 1.2.4.1). Catalysed by pyruvate dehydrogenase E1 component subunit alpha: pdhA; pyruvate dehydrogenase E1 component subunit beta: HUR95_01230, HUR95_03580, HUR95_13865.
(3) [Dihydrolipoyllysine-residue acetyltransferase] S-acetyldihydrolipoyllysine <=> Acetyl-CoA + Enzyme N6-(dihydrolipoyl)lysine. Acetyl-CoA + Enzyme N6-(dihydrolipoyl)lysine <=> CoA + [Dihydrolipoyllysine-residue acetyltransferase] S-acetyldihydrolipoyllysine (R02569, EC 2.3.1.12). Catalysed by pyruvate dehydrogenase E2 component (dihydrolipoyllysine-residue acetyltransferase): HUR95_01225, HUR95_03585, HUR95_13860.
* Alternative to steps 1-3: Pyruvate => Acetyl-CoA. Pyruvate + CoA + NAD+ <=> Acetyl-CoA + CO2 + NADH + H+ (R00209, EC 1.2.1.104). Catalysed by pyruvate dehydrogenase E1 component subunit alpha: pdhA; pyruvate dehydrogenase E1 component subunit beta: HUR95_01230, HUR95_03580, HUR95_13865; dihydrolipoyl dehydrogenase: lpdA; pyruvate dehydrogenase E2 component (dihydrolipoyllysine-residue acetyltransferase): HUR95_01225, HUR95_03585, HUR95_13860. Alternatively: 2 Reduced ferredoxin + Acetyl-CoA + CO2 + 2 H+ <=> 2 Oxidized ferredoxin + Pyruvate + CoA (R01196, EC 1.2.7.1, 1.2.7.11). Catalysed by pyruvate ferredoxin oxidoreductase alpha subunit: HUR95_13010; pyruvate ferredoxin oxidoreductase gamma subunit: HUR95_13005; 2-oxoglutarate/2-oxoacid ferredoxin oxidoreductase subunit alpha: HUR95_11485; 2-oxoglutarate/2-oxoacid ferredoxin oxidoreductase subunit beta: HUR95_11480.
(4) Enzyme N6-(dihydrolipoyl)lysine <=> Enzyme N6-(lipoyl)lysine. Reaction R07618 (lpdA), as in step 3 of reaction sequence 1.

[Further reactions]
* Oxaloacetate => Phosphoenolpyruvate. ATP + Oxaloacetate <=> ADP + Phosphoenolpyruvate + CO2 (R00341, EC 4.1.1.49). Catalysed by phosphoenolpyruvate carboxykinase (ATP): pckA (HUR95_07150).
* Pyruvate => Oxaloacetate. ATP + Pyruvate + HCO3- <=> ADP + Orthophosphate + Oxaloacetate (R00344, EC 6.4.1.1). Catalysed by pyruvate carboxylase: pyc (HUR95_13335).

The pathway described above: Citrate cycle (TCA cycle) - Caldalkalibacillus thermarum
KEGG pathway cthu00020
Class: Metabolism > Carbohydrate metabolism

[Modules complete in this genome]
* Citrate cycle, first carbon oxidation, oxaloacetate => 2-oxoglutarate (M00010)
* Citrate cycle, second carbon oxidation, 2-oxoglutarate => oxaloacetate (M00011)
* Gluconeogenesis, oxaloacetate => fructose-6P (M00003)
* Pyruvate oxidation, pyruvate => acetyl-CoA (M00307)
